Pathway: Cyanoamino acid metabolism - Phoenix dactylifera (date palm)
KEGG pathway pda00460
Organism: Phoenix dactylifera (date palm) (Eukaryotes > Plants > Monocots > Palm family)
Genes are placed on KEGG's reference pathway by orthology. The organism may not use every step.
Class: Metabolism > Metabolism of other amino acids

Reactions
- Formamide => Ammonia. Formamide + H2O <=> Formate + Ammonia (R00524, EC 3.5.1.49). Catalysed by formamidase: 103709128.
- Hydrogen cyanide + L-Cysteine => 3-Cyano-L-alanine. L-Cysteine + Hydrogen cyanide <=> Hydrogen sulfide + 3-Cyano-L-alanine (R03524, EC 4.4.1.9). Catalysed by L-3-cyanoalanine synthase/ cysteine synthase: CYSC1 (103715474).
- 3-Cyano-L-alanine => L-Aspartate. 3-Cyano-L-alanine + 2 H2O <=> L-Aspartate + Ammonia (R00486, EC 3.5.5.4). Catalysed by beta-cyano-L-alanine hydratase/nitrilase: 103705226.
- L-Asparagine => L-Aspartate. L-Asparagine + H2O <=> L-Aspartate + Ammonia (R00485, EC 3.5.1.1). Catalysed by L-asparaginase / beta-aspartyl-peptidase: 103711935, 103712109, ASPGA1 (103722747).
- 3-Cyano-L-alanine => L-Asparagine. L-Asparagine <=> 3-Cyano-L-alanine + H2O (R01267, EC 3.5.5.4, 4.2.1.65). Catalysed by beta-cyano-L-alanine hydratase/nitrilase: 103705226.
- 3-Cyano-L-alanine => gamma-Glutamyl-beta-cyanoalanine. 3-Cyano-L-alanine + L-Glutamate <=> gamma-Glutamyl-beta-cyanoalanine + H2O (R03970, EC 2.3.2.2). Catalysed by gamma-glutamyltranspeptidase / glutathione hydrolase / leukotriene-C4 hydrolase: 103703439, GGT1 (103715262).
- 3-Aminopropiononitrile => gamma-Glutamyl-beta-aminopropiononitrile. 3-Aminopropiononitrile + L-Glutamate <=> gamma-Glutamyl-beta-aminopropiononitrile + H2O (R03971, EC 2.3.2.2). Catalysed by gamma-glutamyltranspeptidase / glutathione hydrolase / leukotriene-C4 hydrolase: 103703439, GGT1.
- Dhurrin => (S)-4-Hydroxymandelonitrile. Dhurrin + H2O <=> (S)-4-Hydroxymandelonitrile + beta-D-Glucose (R10035, EC 3.2.1.21). Catalysed by beta-glucosidase: 103695787, 103695791, 103714455; beta-glucosidase: 103697810, 103704056, 103708257, 103708265, 113462764; beta-glucosidase: 103709312, 103715438, 103721564, 103722979, 120111507, 120111769.
- Glycine <=> L-Serine. 5,10-Methylenetetrahydrofolate + Glycine + H2O <=> Tetrahydrofolate + L-Serine (R00945, EC 2.1.2.1). Catalysed by glycine hydroxymethyltransferase: 103696913, SHM7 (103701327), 103702634, 103717174, 103719953, 103721738.
- Mandelonitrile => Hydrogen cyanide. Mandelonitrile <=> Hydrogen cyanide + Benzaldehyde (R01767, EC 4.1.2.10). Catalysed by (R)-mandelonitrile lyase: 103715972.
- Prunasin => Mandelonitrile. Prunasin + H2O <=> Mandelonitrile + D-Glucose (R02558, EC 3.2.1.21). Catalysed by beta-glucosidase: 103695787, 103695791, 103714455; beta-glucosidase: 103697810, 103704056, 103708257, 103708265, 113462764; beta-glucosidase: 103709312, 103715438, 103721564, 103722979, 120111507, 120111769.
- Amygdalin => Prunasin. Prunasin + D-Glucose <=> Amygdalin + H2O (R02985, EC 3.2.1.21). Catalysed by beta-glucosidase: 103695787, 103695791, 103714455; beta-glucosidase: 103697810, 103704056, 103708257, 103708265, 113462764; beta-glucosidase: 103709312, 103715438, 103721564, 103722979, 120111507, 120111769.
- Lotaustralin => (2R)-2-Hydroxy-2-methylbutanenitrile. Lotaustralin + H2O <=> (2R)-2-Hydroxy-2-methylbutanenitrile + beta-D-Glucose (R10039, EC 3.2.1.21). Catalysed by beta-glucosidase: 103695787, 103695791, 103714455; beta-glucosidase: 103697810, 103704056, 103708257, 103708265, 113462764; beta-glucosidase: 103709312, 103715438, 103721564, 103722979, 120111507, 120111769.
- Linamarin => Acetone cyanohydrin. Linamarin + H2O <=> Acetone cyanohydrin + beta-D-Glucose (R10040, EC 3.2.1.21). Catalysed by beta-glucosidase: 103695787, 103695791, 103714455; beta-glucosidase: 103697810, 103704056, 103708257, 103708265, 113462764; beta-glucosidase: 103709312, 103715438, 103721564, 103722979, 120111507, 120111769.

Compounds on the reference map, across all species
Ammonia; Glycine; L-Aspartate; L-Serine; L-Phenylalanine; L-Tyrosine; L-Cysteine; L-Asparagine; L-Valine; Glutamate; L-Isoleucine; Formamide; Mandelonitrile; Prunasin; Hydrogen cyanide; Alanine; Linamarin; 3-Cyano-L-alanine; Acetone cyanohydrin; N-Hydroxy-L-tyrosine; (E)-2-Methylpropanal oxime; (S)-4-Hydroxymandelonitrile; (E)-4-Hydroxyphenylacetaldoxime; Dhurrin; 3-Aminopropiononitrile; gamma-Glutamyl-beta-cyanoalanine; alpha-Aminopropiononitrile; gamma-Amino-gamma-cyanobutanoate; gamma-Glutamyl-beta-aminopropiononitrile; Amygdalin; Lotaustralin; N,N-Dihydroxy-L-tyrosine; Phenylacetonitrile; (Z)-Phenylacetaldehyde oxime; (2R)-2-Hydroxy-2-methylbutanenitrile; (E)-2-Methylbutanal oxime; N-Hydroxy-L-phenylalanine; (E)-Phenylacetaldoxime; N,N-Dihydroxy-L-phenylalanine; N-Hydroxy-L-isoleucine; N,N-Dihydroxy-L-isoleucine; (Z)-2-Methylbutanal oxime; N-Hydroxy-L-valine; N,N-Dihydroxy-L-valine; (Z)-2-Methylpropanal oxime

Related pathways
- Alanine, aspartate and glutamate metabolism; Glycine, serine and threonine metabolism; Cysteine and methionine metabolism; Valine, leucine and isoleucine biosynthesis; Tyrosine metabolism; Phenylalanine metabolism; beta-Alanine metabolism; Selenocompound metabolism; D-Amino acid metabolism; Glutathione metabolism; Nitrogen metabolism
